Transport, Outer Membrane in Capnocytophaga cynodegmi DSM 19736 E6447
Subsystem of EMBL GEMs Capnocytophaga cynodegmi DSM 19736 E6447, a genome-scale metabolic model of Capnocytophaga cynodegmi DSM 19736 E6447. It holds 12 reactions and 5 genes.
The model file names no subsystems; reactions are grouped by the subsystem or pathway that their identifiers have in BiGG, VMH, KEGG or MetaCyc, so a group may be only a fragment of its pathway.

1. 2-oxobutanoate transport via diffusion (extracellular to periplasm)
   2-Oxobutanoate [extracellular space] <=> 2-Oxobutanoate [periplasm]
   Genes: WP_018279342.1

2. Fe-enterobactin transport via ton system (extracellular)
   Fe-enterobactin [extracellular space] + H+ [periplasm] => H+ [cytosol] + Fe-enterobactin [periplasm]

3. Guanine transport via diffusion (extracellular to periplasm)
   Guanine [extracellular space] <=> Guanine [periplasm]
   Genes: WP_018279342.1

4. 4-hydroxyphenylacetate transport via diffusion (extracellular to periplasm)
   4-Hydroxyphenylacetate [extracellular space] <=> 4-Hydroxyphenylacetate [periplasm]
   Genes: WP_018279207.1

5. Isobutyrate transport via diffusion (extracellular to periplasm)
   Isobutyrate [extracellular space] <=> Isobutyrate [periplasm]
   Genes: WP_018279342.1

6. Oxalate:Formate antiporter (extracellular to periplasm)
   Oxalate [extracellular space] <=> Oxalate [periplasm]
   Genes: WP_018279342.1

7. Protoheme transport irreversible out via diffusion (periplasm to extracellular)
   Protoheme [periplasm] => Protoheme [extracellular space]

8. Toluene  outer membrane porin transport
   Toluene [extracellular space] <=> Toluene [periplasm]
   Genes: WP_018279342.1

9. Novobiocin transport via diffusion (extracellular to periplasm)
   Novobiocin [extracellular space] <=> Novobiocin [periplasm]
   Genes: none (spontaneous)

10. Novobiocin transport via TolC system
   H+ [periplasm] + Novobiocin [periplasm] => H+ [cytosol] + Novobiocin [extracellular space]
   Genes: WP_018278955.1 and WP_018278958.1 and WP_026193699.1

11. Rifampin transport via diffusion (extracellular to periplasm)
   Rifampin [extracellular space] <=> Rifampin [periplasm]
   Genes: none (spontaneous)

12. Rifampin transport via TolC system
   H+ [periplasm] + Rifampin [periplasm] => H+ [cytosol] + Rifampin [extracellular space]
   Genes: WP_018278955.1 and WP_018278958.1 and WP_026193699.1

Genes: WP_018279342.1, WP_018279207.1, WP_018278955.1, WP_018278958.1, WP_026193699.1